AGORA2 Providencia rustigianii DSM 4541: genome-scale metabolic model of Providencia rustigianii DSM 4541 (version 2.01)
AGORA2 reconstructs the metabolism of human-associated microbes: drafts from KBase/ModelSEED refined with the DEMETER pipeline (Heinken et al. 2023, PMID 36658342).

The model has 1619 reactions, 1316 metabolites and 1438 genes. Metabolites by compartment: cytoplasm 1008, extracellular 154, periplasm 154.
Reactions are grouped by the subsystem they have in other AGORA2 strains.

Subsystems (reactions, genes):
- Transport, periplasmatic: 311, 0
- Glycerophospholipid metabolism: 230, 54
- Exchange/demand reaction: 170, 209
- Fatty acid synthesis: 118, 26
- Nucleotide interconversion: 78, 85
- Cell wall biosynthesis: 33, 36
- Lipopolysaccharide biosynthesis: 30, 42
- Glycolysis/gluconeogenesis: 28, 62
- Respiration: 28, 30
- Folate metabolism: 27, 33
- Pyrimidine synthesis: 25, 36
- Citric acid cycle: 24, 52
- Glycine, serine, alanine, and threonine metabolism: 24, 56
- Valine, leucine, and isoleucine metabolism: 23, 46
- Arginine and proline metabolism: 23, 52
- Methionine and cysteine metabolism: 21, 39
- Pentose phosphate pathway: 21, 40
- Pyruvate metabolism: 18, 50
- Peptide metabolism: 18, 14
- NAD metabolism: 18, 38
- Biotin metabolism: 17, 20
- Histidine metabolism: 16, 30
- Ubiquinone and other terpenoid-quinone biosynthesis: 15, 30
- Tyrosine metabolism: 13, 22
- Vitamin B6 metabolism: 13, 20
- Purine synthesis: 13, 26
- Phenylalanine metabolism: 13, 36
- Glyoxylate and dicarboxylate metabolism: 13, 32
- Tryptophan metabolism: 12, 22
- Vitamin B2 metabolism: 12, 26
- Pyrimidine catabolism: 12, 16
- CoA synthesis: 11, 20
- Purine catabolism: 10, 22
- Aminosugar metabolism: 10, 24
- Alanine and aspartate metabolism: 10, 44
- Terpenoid backbone biosynthesis: 10, 15
- Fatty acid oxidation: 9, 14
- Thiamine metabolism: 9, 20
- Heme synthesis: 9, 16
- Lysine metabolism: 9, 24
- Glutamate metabolism: 9, 14
- Vitamin B12 metabolism: 8, 8
- Glutathione metabolism: 7, 22
- Propanoate metabolism: 7, 19
- Sulfur metabolism: 7, 14
- Butanoate metabolism: 6, 12
- Pentose and glucuronate interconversions: 6, 12
- Urea cycle: 6, 10
- Galactose metabolism: 6, 14
- Unassigned: 5, 9
- Nucleotide salvage pathway: 4, 8
- Drug metabolism: 4, 2
- Fructose and mannose metabolism: 4, 6
- Starch and sucrose metabolism: 4, 10
- Beta-alanine metabolism: 3, 6
- Others: 3, 4
- Inositol phosphate metabolism: 3, 2
- ROS detoxification: 3, 10
- Cholesterol metabolism: 2, 2
- Nucleotide sugar metabolism: 2, 4
- tRNA Charging: 2, 4
- Nitrogen metabolism: 2, 2
- Plant polysaccharide degradation: 2, 2
- Aminobenzoate degradation: 1, 2
- Ascorbate and aldarate metabolism: 1, 2
- Tetrahydrobiopterin metabolism: 1, 2
- Miscellaneous: 1, 4
- Biosynthesis of siderophore group nonribosomal peptides: 1, 2
- Squalene and cholesterol synthesis: 1, 2
- Oxidative phosphorylation: 1, 2
- Lipoate metabolism: 1, 2
- Selenoamino acid metabolism: 1, 2
- Reactions with no subsystem: 1, 0

Biomass reaction biomass525: 0.0078094 acyl carrier protein + 0.092476 Peptidoglycan polymer (n subunits) + 0.50006 L-alanine + 0.0078094 S-Adenosyl-L-methionine + 0.28827 L-arginine + 0.23468 L-asparagine + 0.23468 L-aspartate + 40.1701 ATP + 0.0078094 calcium(2+) + 0.0078094 Chloride + 0.0078094 Coenzyme A + 0.0078094 Co2+ + 0.025039 core oligosaccharide lipid A + 0.12988 CTP + 0.0078094 Cu2+ + 0.08898 L-cysteine + 0.011747 dATP + 0.011747 dCTP + 0.011747 dGTP + DNA replication + 0.011747 dTTP + 0.0078094 Flavin adenine dinucleotide oxidized + 0.0078094 Fe2+ + 0.0078094 Fe3+ + 0.25601 L-glutamine + 0.25601 L-glutamate + 0.5958 Glycine + 0.2091 GTP + 34.7965 Water + 0.092623 L-histidine + 0.28255 L-isoleucine + 0.0078094 potassium + 0.02504 KDO(2)-lipid IV(A) with laurate + 0.43866 L-leucine + 0.33355 L-lysine + 0.14934 L-methionine + 0.0078094 magnesium + 0.0078094 Mn2+ + 0.0078094 Nicotinamide adenine dinucleotide + 0.0078094 Nicotinamide adenine dinucleotide phosphate + 0.18056 L-phenylalanine + 0.21543 L-proline + Protein biosynthesis + 0.0078094 Pyridoxal 5-phosphate + 0.0078094 Riboflavin + RNA transcription + 0.2097 L-serine + 0.0078094 sulfate + 0.24665 L-threonine + 0.055157 L-tryptophan + 0.13425 L-tyrosine + 0.092476 Undecaprenyl diphosphate + 0.14027 UTP + 0.4116 L-valine + 0.0078094 Zinc => 0.092476 Peptidoglycan polymer (n-1 subunits) + 40 ADP + 0.0078094 apoprotein + Produced biomass + 40 proton + 39.9922 hydrogenphosphate + 0.6024 Diphosphate